Organism: Rattus norvegicus (translated from human by orthology)
Evidence: text mining, prediction, high-throughput screens or automatic expansion of pathway diagrams; not curated as such by hand

Text-mined or predicted regulation:
Transcription factors without a cited paper, each regulates transcription of [this gene product]: A6IYS9 [ARACNe-GTEx, HOCOMOCO, ReMap, DoRothEA confidence B]; Egr1, Gata3, Hnf4a [PAZAR, DoRothEA confidence D]; Six5 [ENCODE-proximal]; Snapc4 [ReMap, DoRothEA confidence D]

Target: A6JGJ5
Identifier: A6JGJ5